Target: Tpm4
Organism: Mus musculus (translated from human by orthology)
Identifier: Q6IRU2
Protein name: Tropomyosin alpha-4 chain

Regulation collected from pathway and interaction resources:
- Ar (Androgen receptor) regulates transcription of Tpm4 [HTRIdb; PMID 20610535]
- E2f4 (Transcription factor E2F4) regulates transcription of Tpm4 [HTRIdb; PMID 17531812]
- Foxp3 (Forkhead box protein P3) regulates transcription of Tpm4 [HTRIdb; PMID 20554955]
- Nr1i2 (Nuclear receptor subfamily 1 group I member 2) induces transcription of Tpm4 [HTRI, HTRIdb, DoRothEA confidence D; PMID 19129222]
- Binding partners, no direction known: Pacsin1 [SPIKE; PMID 20936779]; Tpm3 [HINT, HuRI, IntAct; PMID 33961781, 32296183]; Trip6 [HPRD, SPIKE; PMID 11782456, 16713569]